MapMan bin: Carbohydrate metabolism > plastidial glycolysis > pyruvate kinase
Species: Zoysia japonica ssp. nagirizaki
Database: MapMan bin assignment (PLAZA 5.0)
Identifier: 3.12.8
Parent bin: Carbohydrate metabolism > plastidial glycolysis

Genes assigned to this bin (1):
- Zjn_sc00051.1.g01080.1.am.mkhc
